Organism: Sphingomonas edaphi. Proteins placed by automatic annotation (unreviewed entries).

Sub-pathway: menaquinol from 1,4-dihydroxy-2-naphthoate
Step 2 of 2: demethylmenaquinone methyltransferase (EC 2.1.1.163); 2-methoxy-6-polyprenyl-1,4-benzoquinol methylase (EC 2.1.1.201). Genes: ubiE (D3M59_02035, A0A418Q1V8)
  a 2-demethylmenaquinol + S-adenosyl-L-methionine = a menaquinol + S-adenosyl-L-homocysteine + H(+) [RHEA:42640]
  a 2-methoxy-6-(all-trans-polyprenyl)benzene-1,4-diol + S-adenosyl-L-methionine = a 5-methoxy-2-methyl-3-(all-trans-polyprenyl)benzene-1,4-diol + S-adenosyl-L-homocysteine + H(+) [RHEA:28286]

Pathway: menaquinone biosynthesis (quinol/quinone metabolism) in Sphingomonas edaphi.
